trehalose biosynthesis I

Organism: Quercus suber
Source: CorkoakCyc enzyme list, placed on PMN pathways by enzyme name (computationally predicted pathway/genome database)

Identifier: TRESYN-PWY
Synonyms: trehalose biosynthesis
Pathway class: Trehalose Biosynthesis
Linked pathways: α,α-trehalose -> trehalose degradation II (cytosolic)
Evidence in the reference record: experimental

Summary (from the reference record of this pathway):
General Information: α,α-trehalose is a disaccharide widespread among microorganisms and invertebrates [PMID 4377836], where it plays a role in stress protection, particularly with regard to desiccation, freezing, and heat stress [PMID 2256682, 9302019]. Until recently, it was thought that plants did not produce trehalose. However, using GC-MS and NMR analysis, trehalose was shown to be produced in Arabidopsis [PMID 11520870]. In fact, an Arabidopsis mutant with a T-DNA insertion disrupting AtTPS1 is embryo lethal, indicating that trehalose synthesis plays an essential role in plants [PMID 11851922]. The biosynthesis pathway is the same for all species and comprises two steps: the formation of α,α-trehalose 6-phosphate from glucose and glucose 6-phosphate by a trehalose-6-phosphate synthase (TPS) and the conversion of this compound into trehalose by a trehalose-phosphatase (TPP). In Arabidopsis, a large number of genes were shown to be structurally related to both TPSs and TPPs [PMID 11701378], however, only a handful have been shown so far to possess those activities [PMID 11520870].

Reactions in order:
1. UDP-α-D-glucose + D-glucopyranose 6-phosphate => α,α-trehalose 6-phosphate + UDP + H+ (EC 2.4.1.15; TREHALOSE6PSYN-RXN)
   enzyme: trehalose-6-phosphate synthase, encoded by LOC112002611, LOC112004899, LOC112020169, LOC112020739, LOC111997145, LOC112034561, LOC111999814, LOC112014020, LOC112037299, LOC112037779, LOC111987561, LOC112038929
2. α,α-trehalose 6-phosphate + H2O => α,α-trehalose + phosphate (EC 3.1.3.12; TREHALOSEPHOSPHA-RXN)
   enzyme: trehalose-6-phosphate phosphatase, encoded by LOC111989484, LOC112002611, LOC112004899, LOC111991219, LOC111991544, LOC112020169, LOC112020321, LOC112020343, LOC112028546, LOC112030693, LOC111997145, LOC112011112, LOC112031609, LOC112034561, LOC111999814, LOC112014020, LOC111988691

Genes (22): LOC112002611, LOC112004899, LOC112020169, LOC112020739, LOC111997145, LOC112034561, LOC111999814, LOC112014020, LOC112037299, LOC112037779, LOC111987561, LOC112038929, LOC111989484, LOC111991219, LOC111991544, LOC112020321, LOC112020343, LOC112028546, LOC112030693, LOC112011112, LOC112031609, LOC111988691
